MapMan bin: Redox homeostasis > enzymatic reactive oxygen species scavengers > superoxide dismutase activities > iron superoxide dismutase
Species: Chondrus crispus
Database: MapMan bin assignment (Mercator4 X4, Ensembl Plants 39)
Identifier: 10.2.2.1
Parent bin: Redox homeostasis > enzymatic reactive oxygen species scavengers > superoxide dismutase activities

Genes assigned to this bin (1):
- CHC_T00003067001 (hypothetical protein)
